Organism: Pseudoduganella violacea. Proteins placed by automatic annotation (unreviewed entries).

Member: chorismate lyase (EC 4.1.3.40). Genes: ubiC (FHS03_003597, A0A7W5FV27)
  chorismate = 4-hydroxybenzoate + pyruvate [RHEA:16505]
Member: 4-hydroxybenzoate polyprenyltransferase (EC 2.5.1.39). Genes: ubiA (FHS03_002237, A0A7W5BA85)
  all-trans-octaprenyl diphosphate + 4-hydroxybenzoate = 4-hydroxy-3-(all-trans-octaprenyl)benzoate + diphosphate [RHEA:27782]
Member: 2-methoxy-6-polyprenyl-1,4-benzoquinol methylase (EC 2.1.1.201); demethylmenaquinone methyltransferase (EC 2.1.1.163). Genes: ubiE (FHS03_003327, A0A7W5FVI6)
  a 2-methoxy-6-(all-trans-polyprenyl)benzene-1,4-diol + S-adenosyl-L-methionine = a 5-methoxy-2-methyl-3-(all-trans-polyprenyl)benzene-1,4-diol + S-adenosyl-L-homocysteine + H(+) [RHEA:28286]
  a 2-demethylmenaquinol + S-adenosyl-L-methionine = a menaquinol + S-adenosyl-L-homocysteine + H(+) [RHEA:42640]
Member: 3-demethylubiquinol 3-O-methyltransferase (EC 2.1.1.64); 2-polyprenyl-6-hydroxyphenol methylase (EC 2.1.1.222). Genes: ubiG (FHS03_002574, A0A7W5BAD7)
  a 3-demethylubiquinol + S-adenosyl-L-methionine = a ubiquinol + S-adenosyl-L-homocysteine + H(+) [RHEA:44380]
  a 3-(all-trans-polyprenyl)benzene-1,2-diol + S-adenosyl-L-methionine = a 2-methoxy-6-(all-trans-polyprenyl)phenol + S-adenosyl-L-homocysteine + H(+) [RHEA:31411]
Member: 3-demethoxyubiquinol 3-hydroxylase (EC 1.14.99.60). Genes: coq7 (FHS03_002145, A0A7W5B9N5)
  a 5-methoxy-2-methyl-3-(all-trans-polyprenyl)benzene-1,4-diol + AH2 + O2 = a 3-demethylubiquinol + A + H2O [RHEA:50908]
Other members. Genes: FHS03_002899 (A0A7W5BB23), ubiB (FHS03_003330, A0A7W5BCC5), FHS03_003472 (A0A7W5BCF4), ubiJ (FHS03_003329, A0A7W5BCF9), ubiK (FHS03_002081, A0A7W5FTM9), ubiV (FHS03_004553, A0A7W5FVY3), ubiU (FHS03_004554, A0A7W5FW54), ubiT (FHS03_004552, A0A7W5FW57)

Pathway: ubiquinone biosynthesis (cofactor biosynthesis) in Pseudoduganella violacea.
